Organism: Davidia involucrata
Source: MapMan bin assignment (PLAZA 5.0)

Genes assigned to this bin (2):
- Dinv30512
- Dinv38048

MapMan bin: RNA processing > organelle machinery > pre-mRNA splicing > mitochondrial RNA splicing > group-II intron splicing > splicing factor (MISF68)
Identifier: 16.11.4.2.1.11
Parent bin: RNA processing > organelle machinery > pre-mRNA splicing > mitochondrial RNA splicing > group-II intron splicing
